Path2Models BMID000000141291: Tetracycline biosynthesis
Organism: Canis familiaris
1 reaction and 2 genes.
The model assigns no subsystems; reactions are grouped by the KEGG pathway of their KEGG reaction, so a group may be only a fragment of its pathway. Arrows are two-way because the pipeline did not curate directions.

- H(+) + malonyl-CoA(5-) + ADP + phosphate ⇌ acetyl-CoA(4-) + ATP + bicarbonate in the intracellular. Acetyl-CoA:carbon-dioxide ligase (ADP-forming) (EC 6.4.1.2), encoded by ACACB or ACACA.